Organism: Eucalyptus grandis
Source: MapMan bin assignment (MapMan 3, Phytozome 201)

Genes assigned to this bin (1):
- 24-epibrassinolide

MapMan bin: hormone metabolism > brassinosteroid > synthesis-degradation
Identifier: 17.3.1.1002
Parent bin: hormone metabolism > brassinosteroid > synthesis-degradation
